Organism: Triticum dicoccoides
Source: MapMan bin assignment (PLAZA 5.0)

Class XI (15):
LOC119311804, LOC119318116, LOC119322795, LOC119324577, LOC119334399, TRIDC1AG025490-30731, TRIDC1AG025490-700, TRIDC1AG052750, TRIDC3AG031220, TRIDC3BG035770, TRIDC3BG041640, TRIDC5BG083600, TRIDC6AG057880, TRIDC7AG023560, TRIDC7BG013960

Class VIII (4):
LOC119333873, LOC119354142, LOC119363326, TRIDC1AG024860

Receptor (11):
- LOC119269177 (probable myosin-binding protein 4)
- LOC119277162 (myosin-binding protein 1-like)
- LOC119284658 (myosin-binding protein 3-like)
- LOC119291504 (myosin-binding protein 1-like)
- LOC119331293 (myosin-binding protein 1-like)
- TRIDC4AG011800
- TRIDC4AG042080
- TRIDC4BG006900
- TRIDC4BG038640
- TRIDC5AG063690
- TRIDC5BG068290

Adaptor (7):
TRIDC2AG007450, TRIDC1AG018500, TRIDC1AG044970, TRIDC1BG050980, LOC119295514, TRIDC1BG023390, TRIDC2BG008610

Adaptor (8):
- LOC119297223 (HSP-interacting protein-like)
- LOC119301101 (HSP-interacting protein-like)
- LOC119301118 (protein CLMP1-like)
- LOC119302867 (protein PHOX1-like)
- LOC119305432 (HSP-interacting protein-like)
- LOC119308656 (protein CLMP1-like)
- TRIDC5BG056490
- TRIDC5BG056500

MapMan bin: Cytoskeleton organisation > microfilament network > myosin microfilament-based motor protein activities
Identifier: 20.2.4
Parent bin: Cytoskeleton organisation > microfilament network
Child terms with annotated genes: Cytoskeleton organisation > microfilament network > myosin microfilament-based motor protein activities > class XI myosin (15); Cytoskeleton organisation > microfilament network > myosin microfilament-based motor protein activities > class VIII myosin (4); Cytoskeleton organisation > microfilament network > myosin microfilament-based motor protein activities > myosin receptor (MyoB) (11); Cytoskeleton organisation > microfilament network > myosin microfilament-based motor protein activities > myosin adaptor protein (MadA) (7); Cytoskeleton organisation > microfilament network > myosin microfilament-based motor protein activities > myosin adaptor protein (MadB) (8)
